Siroheme biosynthesis in Halopseudomonas bauzanensis

Class: Porphyrin-containing compound metabolism. Proteins placed by automatic annotation (unreviewed entries).

Sub-pathway: precorrin-2 from uroporphyrinogen III
Step 1 of 1: uroporphyrinogen-III C-methyltransferase (EC 2.1.1.107); sirohydrochlorin ferrochelatase (EC 4.99.1.4); precorrin-2 dehydrogenase (EC 1.3.1.76). Genes: cysG (SAMN04487855_0192, A0A1I4IU49)
  uroporphyrinogen III + 2 S-adenosyl-L-methionine = precorrin-2 + 2 S-adenosyl-L-homocysteine + H(+) [RHEA:32459]
  siroheme + 2 H(+) = sirohydrochlorin + Fe(2+) [RHEA:24360]
  precorrin-2 + NAD(+) = sirohydrochlorin + NADH + 2 H(+) [RHEA:15613]

Not placed at a step:
Other members. Genes: SAMN04487855_1585 (A0A1I4LM25)
